Organism: Macaca mulatta

Receptors in cell-cell communication lists:
ALK: listed by ConnectomeDB2025; inferred from the human pair; PMID 26630010, 34646012
LTK: listed by ConnectomeDB2025; inferred from the human pair; PMID 26630010, 34646012

Ligand: ALKAL2